Isoprenoid biosynthesis in Sulfurospirillum barnesii SES-3

Genome GCF_000265295.1 (Campylobacterota); 8 of 18 orthologous groups present.

- GpsA, Glycerol-3-phosphate dehydrogenase (COG0240; EC 1.1.1.94): SULBA_RS05600 (WP_041671941.1, 301 aa)
- Dxr, 1-deoxy-D-xylulose 5-phosphate reductoisomerase (COG0743; EC 1.1.1.267): SULBA_RS12395 (WP_014770640.1, 355 aa)
- IspA, Geranylgeranyl pyrophosphate synthase (COG0142; EC 2.5.1.10): SULBA_RS06875 (WP_014769555.1, 298 aa), SULBA_RS10130 (WP_014770203.1, 286 aa)
- IspD, 2-C-methyl-D-erythritol 4-phosphate cytidylyltransferase (COG1211; EC 2.7.7.60): SULBA_RS08830 (WP_014769943.1, 374 aa)
- IspE, 4-diphosphocytidyl-2-C-methyl-D-erythritol 2-phosphate synthase (COG1947; EC 2.7.1.148): SULBA_RS08395 (WP_014769862.1, 257 aa)
- IspF, 2-C-methyl-D-erythritol 2,4-cyclodiphosphate synthase (COG0245; EC 4.6.1.12): SULBA_RS08830 (WP_014769943.1, 374 aa)
- IspG, 4-hydroxy-3-methylbut-2-enyl diphosphate synthase IspG/GcpE (COG0821; EC 1.17.7.1;EC 1.17.7.3): SULBA_RS08220 (WP_014769828.1, 354 aa)
- IspH, 4-Hydroxy-3-methylbut-2-enyl diphosphate reductase IspH (COG0761; EC 1.17.7.4): SULBA_RS03310 (WP_014768854.1, 277 aa)
Not found in this genome: GlpA (COG0578), DAK1 (COG2376), GldA (COG0371), PksG (COG3425), HMG1 (COG1257), ERG12 (COG1577), ERG8 (COG3890), MVD1 (COG3407), Idi (COG1443), LldD (COG1304)
